FMN biosynthesis in Rubrivivax albus

Class: Cofactor biosynthesis. Proteins placed by automatic annotation (unreviewed entries).

Sub-pathway: FMN from riboflavin (ATP route)
Step 1 of 1: riboflavin kinase (EC 2.7.1.26); FAD synthase (EC 2.7.7.2). Genes: ENE75_02950 (A0A3S2US73)
  riboflavin + ATP = FMN + ADP + H(+) [RHEA:14357]
  FMN + ATP + H(+) = FAD + diphosphate [RHEA:17237]
